Lipid and fatty acid metabolism in Rhizophagus irregularis DAOM 181602=DAOM 197198 (part 1 of 3)
Subsystem of Rhizophagus_irregularis_DAOM_181602=DAOM_197198_GEM (pwendering/RhiirGEM), a genome-scale metabolic model of Rhizophagus irregularis DAOM 181602=DAOM 197198. It holds 378 reactions and 100 genes.

- atp + coa + butyrate ⇌ ppi + amp + butanoyl_coa in the peroxisome. fatty acid coa ligase butanoate x0 (EC 6.2.1.2, 6.2.1.3), encoded by OCT59_018371 [GLOIN_2v1604293].
- o2 + butanoyl_coa ⇌ h2o2 + 2e butenoyl coa in the peroxisome. acyl coa oxidase butanoyl coa x0 (EC 1.3.3.6), encoded by OCT59_009217 [GLOIN_2v1555736].
- h2o + 2e butenoyl coa ⇌ s 3 hydroxybutanoyl coa in the peroxisome. s 3 hydroxybutanoyl coa hydro lyase x0 (EC 4.2.1.17, 4.2.1.74), encoded by OCT59_021539 [GLOIN_2v1569369].
- nad + s 3 hydroxybutanoyl coa ⇌ nadh + h_plus + 3 oxobutanoyl coa in the peroxisome. 3 hydroxybutanoyl coa dehydrogenase x0 (EC 1.1.1.35), encoded by OCT59_021539 [GLOIN_2v1569369]. Sc-FOX2; Gibbs_energy_from_MetaCyc
- nad + s 3 hydroxyhexadecanoyl coa ⇌ nadh + h_plus + 3 oxopalmitoyl coa in the peroxisome. hydroxyacyl coa dehydrogenase 3 hydroxyhexadecanoyl coa x0 (EC 1.1.1.211, 1.1.1.35), encoded by OCT59_021539 [GLOIN_2v1569369].
- nad + 3 hydroxymyristoyl coa ⇌ nadh + h_plus + 3 oxomyristoyl coa in the peroxisome. hydroxyacyl coa dehydrogenase 3 hydroxytetradecanoyl coa x0 (EC 1.1.1.211, 1.1.1.35), encoded by OCT59_021539 [GLOIN_2v1569369].
- nad + 3 hydroxylauroyl coa ⇌ nadh + h_plus + 3 oxolauroyl coa in the peroxisome. hydroxyacyl coa dehydrogenase 3 hydroxydodecanoyl coa x0 (EC 1.1.1.211, 1.1.1.35), encoded by OCT59_021539 [GLOIN_2v1569369].
- nad + s hydroxydecanoyl coa ⇌ nadh + h_plus + 3 oxodecanoyl coa in the peroxisome. hydroxyacyl coa dehydrogenase 3 hydroxydecanoyl coa x0 (EC 1.1.1.211, 1.1.1.35), encoded by OCT59_021539 [GLOIN_2v1569369].
- nad + s 3 hydroxyoctanoyl coa ⇌ nadh + h_plus + 3 oxooctanoyl coa in the peroxisome. 3 hydroxyoctanoyl coa dehydrogenase x0 (EC 1.1.1.35), encoded by OCT59_021539 [GLOIN_2v1569369].
- nad + s 3 hydroxyhexanoyl coa ⇌ nadh + h_plus + 3 oxohexanoyl coa in the peroxisome. 3 hydroxyhexanoyl coa dehydrogenase x0 (EC 1.1.1.35), encoded by OCT59_021539 [GLOIN_2v1569369]. Sc-FOX2; Gibbs_energy_from_MetaCyc
- coa + 3 oxohexanoyl coa ⇌ acetyl_coa + butanoyl_coa in the peroxisome. 3 ketoacyl coa thiolase 3 oxohexanoyl coa x0 (EC 2.3.1.16), encoded by OCT59_014632 [GLOIN_2v1740833] or OCT59_000757 [GLOIN_2v1631710] or OCT59_026413 [GLOIN_2v1448957] or OCT59_025135 [GLOIN_2v1596447].
- acetyl_coa + carnitine ⇌ coa + o_acetylcarnitine in the peroxisome. carnitine o acetyltransferase x0 (EC 2.3.1.7), encoded by OCT59_010403 [GLOIN_2v1457644].
- coa + 3 oxopalmitoyl coa ⇌ acetyl_coa + myristoyl_coa in the peroxisome. 3 ketoacyl coa thiolase 3 oxopalmitoyl coa x0 (EC 2.3.1.155, 2.3.1.16), encoded by OCT59_014632 [GLOIN_2v1740833] or OCT59_000757 [GLOIN_2v1631710] or OCT59_026413 [GLOIN_2v1448957] or OCT59_025135 [GLOIN_2v1596447].
- coa + 3 oxomyristoyl coa ⇌ acetyl_coa + lauroyl_coa in the peroxisome. 3 ketoacyl coa thiolase 3 oxomyristoyl coa x0 (EC 2.3.1.16), encoded by OCT59_014632 [GLOIN_2v1740833] or OCT59_000757 [GLOIN_2v1631710] or OCT59_026413 [GLOIN_2v1448957] or OCT59_025135 [GLOIN_2v1596447].
- coa + 3 oxolauroyl coa ⇌ acetyl_coa + decanoyl_coa in the peroxisome. 3 ketoacyl coa thiolase 3 oxolauroyl coa x0 (EC 2.3.1.16), encoded by OCT59_014632 [GLOIN_2v1740833] or OCT59_000757 [GLOIN_2v1631710] or OCT59_026413 [GLOIN_2v1448957] or OCT59_025135 [GLOIN_2v1596447]. Sc-Pot1; Gibbs_energy_from_MetaCyc
- coa + 3 oxodecanoyl coa ⇌ acetyl_coa + octanoyl_coa in the peroxisome. 3 ketoacyl coa thiolase 3 oxodecanoyl coa x0 (EC 2.3.1.16), encoded by OCT59_014632 [GLOIN_2v1740833] or OCT59_000757 [GLOIN_2v1631710] or OCT59_026413 [GLOIN_2v1448957] or OCT59_025135 [GLOIN_2v1596447].
- coa + 3 oxooctanoyl coa ⇌ acetyl_coa + hexanoyl_coa in the peroxisome. 3 ketoacyl coa thiolase 3 oxooctanoyl coa x0 (EC 2.3.1.16), encoded by OCT59_014632 [GLOIN_2v1740833] or OCT59_000757 [GLOIN_2v1631710] or OCT59_026413 [GLOIN_2v1448957] or OCT59_025135 [GLOIN_2v1596447].
- coa + 3 oxobutanoyl coa ⇌ 2 acetyl_coa in the peroxisome. 3 ketoacyl coa thiolase 3 oxobutanoyl coa x0 (EC 2.3.1.16), encoded by OCT59_014632 [GLOIN_2v1740833] or OCT59_000757 [GLOIN_2v1631710] or OCT59_026413 [GLOIN_2v1448957] or OCT59_025135 [GLOIN_2v1596447].
- coa + 3 oxostearoyl coa ⇌ palmitoyl_coa + acetyl_coa in the peroxisome. 3 oxostearoyl coa thiolase x0 (EC 2.3.1.16), encoded by OCT59_014632 [GLOIN_2v1740833].
- palmitoyl_coa + o2 → 2e hexadecenoyl coa + h2o2 in the peroxisome. acyl coa oxidase palmitoyl coa x0 (EC 1.3.3.6), encoded by OCT59_003287 [GLOIN_2v1629159].
- 2e hexadecenoyl coa + h2o ⇌ s 3 hydroxyhexadecanoyl coa in the peroxisome. s 3 hydroxyhexadecanoyl coa hydro lyase x0 (EC 4.2.1.119), encoded by OCT59_021539 [GLOIN_2v1569369].
- o2 + hexanoyl_coa ⇌ h2o2 + 2e hexenoyl coa in the peroxisome. acyl coa oxidase hexanoyl coa x0 (EC 1.3.3.6), encoded by OCT59_009217 [GLOIN_2v1555736].
- h2o + 2e hexenoyl coa ⇌ s 3 hydroxyhexanoyl coa in the peroxisome. s 3 hydroxyhexanoyl coa hydro lyase x0 (EC 4.2.1.17), encoded by OCT59_021539 [GLOIN_2v1569369]. Sc-FOX2; Gibbs_energy_from_MetaCyc
- octanoyl_coa + o2 ⇌ h2o2 + 2e octenoyl coa in the peroxisome. acyl coa oxidase octanoyl coa x0 (EC 1.3.3.6), encoded by OCT59_009217 [GLOIN_2v1555736]. Sc-Pox1; Gibbs_energy_from_MetaCyc
- h2o + 2e octenoyl coa ⇌ s 3 hydroxyoctanoyl coa in the peroxisome. s 3 hydroxyoctanoyl coa hydro lyase x0 (EC 4.2.1.17), encoded by OCT59_021539 [GLOIN_2v1569369].
- decanoyl_coa + o2 ⇌ 2e decenoyl coa + h2o2 in the peroxisome. acyl coa oxidase decanoyl coa x0 (EC 1.3.3.6), encoded by OCT59_003287 [GLOIN_2v1629159].
- 2e decenoyl coa + h2o ⇌ s hydroxydecanoyl coa in the peroxisome. s 3 hydroxydecanoyl coa hydro lyase x0 (EC 4.2.1.17, 4.2.1.74), encoded by OCT59_021539 [GLOIN_2v1569369].
- lauroyl_coa + o2 ⇌ 2e dodecenoyl coa + h2o2 in the peroxisome. acyl coa oxidase lauroyl coa x0 (EC 1.3.3.6), encoded by OCT59_003287 [GLOIN_2v1629159].
- 2e dodecenoyl coa + h2o ⇌ 3 hydroxylauroyl coa in the peroxisome. s 3 hydroxydodecanoyl coa hydro lyase x0 (EC 4.2.1.119), encoded by OCT59_021539 [GLOIN_2v1569369].
- o2 + myristoyl_coa ⇌ 2e tetradecenoyl coa + h2o2 in the peroxisome. acyl coa oxidase myristoyl coa x0 (EC 1.3.3.6), encoded by OCT59_003287 [GLOIN_2v1629159].
- 2e tetradecenoyl coa + h2o → 3 hydroxymyristoyl coa in the peroxisome. s 3 hydroxytetradecanoyl coa hydro lyase x0 (EC 4.2.1.119), encoded by OCT59_021539 [GLOIN_2v1569369].
- aminoethanol + atp → phosphoethanolamine + adp in the cytoplasm. atp ethanolamine o phosphotransferase (EC 2.7.1.82), encoded by OCT59_004005 [GLOIN_2v1458304].
- phosphoethanolamine [cytoplasm] + ctp [cytoplasm] → ppi [cytoplasm] + cdp_ethanolamine [endoplasmic reticulum]. ethanolamine phosphate cytidylyltransferase r0 (EC 2.7.7.14), encoded by OCT59_009557 [GLOIN_2v1560741].
- 1 2 diacyl sn glycerol + cdp_ethanolamine → h_plus + phosphatidylethanolamine + cmp in the endoplasmic reticulum. ethanolaminephosphotransferase_r0 (EC 2.7.8.1), encoded by OCT59_007522 [GLOIN_2v1582734].
- 2 h_plus + o2 + 2 ferrocytochrome_b5 + episterol ⇌ 2 h2o + 2 ferricytochrome_b5 + 5 7 24 28 ergostatrienol in the endoplasmic reticulum. delta 7 sterol 5 6 desaturase (EC 1.14.19.20), encoded by GLOIN_2v1452243 or OCT59_018826 [GLOIN_2v1720088]. changed_NADPH_to_Ferrocytochrome_b5
- 2 h_plus + o2 + 2 ferrocytochrome_b5 + palmitoyl_coa ⇌ 2 h2o + 2 ferricytochrome_b5 + palmitvaccenic acid coa in the endoplasmic reticulum. 16 0 delta 11 desaturase des2 r0, encoded by OCT59_008195 [GLOIN_2v1627858].
- 2 h_plus + o2 + 2 ferrocytochrome_b5 + oleoyl_coa ⇌ 2 h2o + 2 ferricytochrome_b5 + linoleoyl_coa in the endoplasmic reticulum. delta 12 desaturase r0 (EC 1.14.19.6), encoded by OCT59_023234 [GLOIN_2v1524821]. Mortierella alpina: delta-12-desaturase; Gibbs_energy_from_MetaCyc
- 2 h_plus + o2 + 2 ferrocytochrome_b5 + dihomo gamma linolenoyl coa ⇌ 2 h2o + 2 ferricytochrome_b5 + arachidonyl_coa in the endoplasmic reticulum. delta 5 desaturase r0 (EC 1.14.19.44), encoded by OCT59_003141 [GLOIN_2v1773439]. Mortierella alpina: delta-5-desaturase; Gibbs_energy_from_MetaCyc
- 2 h_plus + o2 + 2 ferricytochrome_b5 + stigmast 7 enol ⇌ 2 h2o + 2 ferrocytochrome_b5 + stigmasta 5 7 dienol in the endoplasmic reticulum. delta 7 sterol 5 desaturase r0 (EC 1.3.1.71), encoded by GLOIN_2v1452243.
- 2 h_plus + o2 + 2 ferrocytochrome_b5 + linoleoyl_coa → 2 h2o + 2 ferricytochrome_b5 + gamma linolenoyl coa in the endoplasmic reticulum. delta 6 desaturase r0 (EC 1.14.19.3), encoded by OCT59_010810 [GLOIN_2v1454643]. Mortierella alpina: delta-6-desaturase; Gibbs_energy_from_MetaCyc
- 2 h_plus + o2 + 2 ferrocytochrome_b5 + dihomo gamma linolenoyl coa ⇌ 2 h2o + 2 ferricytochrome_b5 + 8z,11z,14z,17z icosatetraenoyl coa in the endoplasmic reticulum. delta 17 desaturase r0, encoded by OCT59_017435 [GLOIN_2v1719660].
- 2 h_plus + o2 + 2 ferrocytochrome_b5 + arachidonyl_coa ⇌ 2 h2o + 2 ferricytochrome_b5 + 5z,8z,11z,14z,17z eicosapentaenoyl coa in the endoplasmic reticulum. delta 17 desaturase r0, encoded by OCT59_017435 [GLOIN_2v1719660].
- 3 h2o + 5z,8z,11z,14z,17z eicosapentaenoyl coa + triglyceride + 2 palmitvaccenic acid coa → 3 coa + tag 16 1 16 1 20 5 in the endoplasmic reticulum. tag 16 1 16 1 20 5 r0, encoded by OCT59_018777 [GLOIN_2v1689208] and (OCT59_004194 [GLOIN_2v1569631] or OCT59_016854 [GLOIN_2v1608900]) and OCT59_002599 [GLOIN_2v1594646].
- 3 h2o + gamma linolenoyl coa + 5z,8z,11z,14z,17z eicosapentaenoyl coa + triglyceride + palmitvaccenic acid coa → 3 coa + tag 16 1 18 3 20 5 in the endoplasmic reticulum. tag 16 1 18 3 20 5 r0, encoded by OCT59_018777 [GLOIN_2v1689208] and (OCT59_004194 [GLOIN_2v1569631] or OCT59_016854 [GLOIN_2v1608900]) and OCT59_002599 [GLOIN_2v1594646].
- 3 h2o + 8z,11z,14z,17z icosatetraenoyl coa + 5z,8z,11z,14z,17z eicosapentaenoyl coa + triglyceride + palmitvaccenic acid coa → 3 coa + tag 16 1 20 4 20 5 in the endoplasmic reticulum. tag 16 1 20 4 20 5 r0, encoded by OCT59_018777 [GLOIN_2v1689208] and (OCT59_004194 [GLOIN_2v1569631] or OCT59_016854 [GLOIN_2v1608900]) and OCT59_002599 [GLOIN_2v1594646].
- 3 h2o + dihomo gamma linolenoyl coa + 5z,8z,11z,14z,17z eicosapentaenoyl coa + triglyceride + palmitvaccenic acid coa → 3 coa + tag 16 1 20 5 20 3 in the endoplasmic reticulum. tag 16 1 20 5 20 3 r0, encoded by OCT59_018777 [GLOIN_2v1689208] and (OCT59_004194 [GLOIN_2v1569631] or OCT59_016854 [GLOIN_2v1608900]) and OCT59_002599 [GLOIN_2v1594646].
- 3 h2o + palmitoyl_coa + 8z,11z,14z,17z icosatetraenoyl coa + 5z,8z,11z,14z,17z eicosapentaenoyl coa + triglyceride → 3 coa + tag 16 0 20 5 20 4 in the endoplasmic reticulum. tag 16 0 20 5 20 4 r0, encoded by OCT59_018777 [GLOIN_2v1689208] and (OCT59_004194 [GLOIN_2v1569631] or OCT59_016854 [GLOIN_2v1608900]) and OCT59_002599 [GLOIN_2v1594646].
- 1 2 diacyl sn glycerol + 2 h2o + 5z,8z,11z,14z,17z eicosapentaenoyl coa + palmitvaccenic acid coa → 2 coa + dag 16 1 20 5 in the endoplasmic reticulum. dag 16 1 20 5 r0, encoded by (OCT59_004194 [GLOIN_2v1569631] or OCT59_016854 [GLOIN_2v1608900]) and OCT59_002599 [GLOIN_2v1594646].
- 1 2 diacyl sn glycerol + 2 h2o + palmitoyl_coa + 5z,8z,11z,14z,17z eicosapentaenoyl coa → 2 coa + dag 16 0 20 5 in the endoplasmic reticulum. dag 16 0 20 5 r0, encoded by (OCT59_004194 [GLOIN_2v1569631] or OCT59_016854 [GLOIN_2v1608900]) and OCT59_002599 [GLOIN_2v1594646].
- 1 2 diacyl sn glycerol + 2 h2o + 5z,8z,11z,14z,17z eicosapentaenoyl coa + vaccenic acid coa → 2 coa + dag 18 1 20 5 in the endoplasmic reticulum. dag 18 1 20 5 r0, encoded by (OCT59_004194 [GLOIN_2v1569631] or OCT59_016854 [GLOIN_2v1608900]) and OCT59_002599 [GLOIN_2v1594646].
- 1 2 diacyl sn glycerol + 2 h2o + 8z,11z,14z,17z icosatetraenoyl coa + 5z,8z,11z,14z,17z eicosapentaenoyl coa → 2 coa + dag 20 5 20 4 in the endoplasmic reticulum. dag 20 5 20 4 r0, encoded by (OCT59_004194 [GLOIN_2v1569631] or OCT59_016854 [GLOIN_2v1608900]) and OCT59_002599 [GLOIN_2v1594646].
- 1 2 diacyl sn glycerol + 2 h2o + dihomo gamma linolenoyl coa + 5z,8z,11z,14z,17z eicosapentaenoyl coa → 2 coa + dag 20 5 20 3 in the endoplasmic reticulum. dag 20 5 20 3 r0, encoded by (OCT59_004194 [GLOIN_2v1569631] or OCT59_016854 [GLOIN_2v1608900]) and OCT59_002599 [GLOIN_2v1594646].
- 2 h2o + 5z,8z,11z,14z,17z eicosapentaenoyl coa + phosphatidylcholine + palmitvaccenic acid coa → 2 coa + pc 16 1 20 5 in the endoplasmic reticulum. pc 16 1 20 5 r0, encoded by OCT59_002599 [GLOIN_2v1594646] and OCT59_007522 [GLOIN_2v1582734].
- 2 h2o + palmitoyl_coa + 5z,8z,11z,14z,17z eicosapentaenoyl coa + phosphatidylcholine → 2 coa + pc 16 0 20 5 in the endoplasmic reticulum. pc 16 0 20 5 r0, encoded by OCT59_002599 [GLOIN_2v1594646] and OCT59_007522 [GLOIN_2v1582734].
- 2 h2o + 5z,8z,11z,14z,17z eicosapentaenoyl coa + phosphatidylcholine + vaccenic acid coa → 2 coa + pc 18 1 20 5 in the endoplasmic reticulum. pc 18 1 20 5 r0, encoded by OCT59_002599 [GLOIN_2v1594646] and OCT59_007522 [GLOIN_2v1582734].
- 2 h2o + 2 5z,8z,11z,14z,17z eicosapentaenoyl coa + phosphatidylcholine → 2 coa + pc 20 5 20 5 in the endoplasmic reticulum. pc 20 5 20 5 r0, encoded by OCT59_002599 [GLOIN_2v1594646] and OCT59_007522 [GLOIN_2v1582734].
- 2 h2o + 8z,11z,14z,17z icosatetraenoyl coa + 5z,8z,11z,14z,17z eicosapentaenoyl coa + phosphatidylcholine → 2 coa + pc 20 5 20 4 in the endoplasmic reticulum. pc 20 5 20 4 r0, encoded by OCT59_002599 [GLOIN_2v1594646] and OCT59_007522 [GLOIN_2v1582734].
- 2 h2o + dihomo gamma linolenoyl coa + 5z,8z,11z,14z,17z eicosapentaenoyl coa + phosphatidylcholine → 2 coa + pc 20 5 20 3 in the endoplasmic reticulum. pc 20 5 20 3 r0, encoded by OCT59_002599 [GLOIN_2v1594646] and OCT59_007522 [GLOIN_2v1582734].
- 2 h2o + 5z,8z,11z,14z,17z eicosapentaenoyl coa + phosphatidylcholine + nervonoyl_coa → 2 coa + pc 24 1 20 5 in the endoplasmic reticulum. pc 24 1 20 5 r0, encoded by OCT59_002599 [GLOIN_2v1594646] and OCT59_007522 [GLOIN_2v1582734].
- h2o + 5z,8z,11z,14z,17z eicosapentaenoyl coa + 2_lysophosphatidylcholine → coa + lpc 20 5 in the endoplasmic reticulum. lpc 20 5 r0, encoded by OCT59_008249 [GLOIN_2v1694196].
- 2 h2o + phosphatidylethanolamine + 5z,8z,11z,14z,17z eicosapentaenoyl coa + palmitvaccenic acid coa → 2 coa + pe 16 1 20 5 in the endoplasmic reticulum. pe 16 1 20 5 r0, no gene assigned.
- 2 h2o + phosphatidylethanolamine + palmitoyl_coa + 5z,8z,11z,14z,17z eicosapentaenoyl coa → 2 coa + pe 16 0 20 5 in the endoplasmic reticulum. pe 16 0 20 5 r0, no gene assigned.
- 2 h2o + phosphatidylethanolamine + 5z,8z,11z,14z,17z eicosapentaenoyl coa + vaccenic acid coa → 2 coa + pe 18 1 20 5 in the endoplasmic reticulum. pe 18 1 20 5 r0, no gene assigned.
- 2 h2o + phosphatidylethanolamine + 2 5z,8z,11z,14z,17z eicosapentaenoyl coa → 2 coa + pe 20 5 20 5 in the endoplasmic reticulum. pe 20 5 20 5 r0, no gene assigned.
- 2 h2o + phosphatidylethanolamine + 8z,11z,14z,17z icosatetraenoyl coa + 5z,8z,11z,14z,17z eicosapentaenoyl coa → 2 coa + pe 20 5 20 4 in the endoplasmic reticulum. pe 20 5 20 4 r0, no gene assigned.
- 2 h2o + phosphatidylethanolamine + dihomo gamma linolenoyl coa + 5z,8z,11z,14z,17z eicosapentaenoyl coa → 2 coa + pe 20 5 20 3 in the endoplasmic reticulum. pe 20 5 20 3 r0, no gene assigned.
- 2 h2o + phosphatidylethanolamine + 5z,8z,11z,14z,17z eicosapentaenoyl coa + nervonoyl_coa → 2 coa + pe 24 1 20 5 in the endoplasmic reticulum. pe 24 1 20 5 r0, no gene assigned.
- 2 h2o + phosphatidylserine + 5z,8z,11z,14z,17z eicosapentaenoyl coa + palmitvaccenic acid coa → 2 coa + ps 16 1 20 5 in the endoplasmic reticulum. ps 16 1 20 5 r0, no gene assigned.
- 2 h2o + phosphatidylserine + palmitoyl_coa + 5z,8z,11z,14z,17z eicosapentaenoyl coa → 2 coa + ps 16 0 20 5 in the endoplasmic reticulum. ps 16 0 20 5 r0, no gene assigned.
- 2 h2o + phosphatidylserine + 5z,8z,11z,14z,17z eicosapentaenoyl coa + vaccenic acid coa → 2 coa + ps 18 1 20 5 in the endoplasmic reticulum. ps 18 1 20 5 r0, no gene assigned.
- 2 h2o + phosphatidylserine + 2 5z,8z,11z,14z,17z eicosapentaenoyl coa → 2 coa + ps 20 5 20 5 in the endoplasmic reticulum. ps 20 5 20 5 r0, no gene assigned.
- 2 h2o + phosphatidylserine + 8z,11z,14z,17z icosatetraenoyl coa + 5z,8z,11z,14z,17z eicosapentaenoyl coa → 2 coa + ps 20 5 20 4 in the endoplasmic reticulum. ps 20 5 20 4 r0, no gene assigned.
- 2 h2o + phosphatidylserine + dihomo gamma linolenoyl coa + 5z,8z,11z,14z,17z eicosapentaenoyl coa → 2 coa + ps 20 5 20 3 in the endoplasmic reticulum. ps 20 5 20 3 r0, no gene assigned.
- 2 h2o + phosphatidylserine + 5z,8z,11z,14z,17z eicosapentaenoyl coa + nervonoyl_coa → 2 coa + ps 24 1 20 5 in the endoplasmic reticulum. ps 24 1 20 5 r0, no gene assigned.
- 1 phosphatidyl myo inositol [cytoplasm] + 2 h2o [endoplasmic reticulum] + 5z,8z,11z,14z,17z eicosapentaenoyl coa [endoplasmic reticulum] + palmitvaccenic acid coa [endoplasmic reticulum] → 2 coa [endoplasmic reticulum] + pi 16 1 20 5 [cytoplasm]. pi 16 1 20 5 r0, no gene assigned.
- 1 phosphatidyl myo inositol [cytoplasm] + 2 h2o [endoplasmic reticulum] + palmitoyl_coa [endoplasmic reticulum] + 5z,8z,11z,14z,17z eicosapentaenoyl coa [endoplasmic reticulum] → 2 coa [endoplasmic reticulum] + pi 16 0 20 5 [cytoplasm]. pi 16 0 20 5 r0, no gene assigned.
- 1 phosphatidyl myo inositol [cytoplasm] + 2 h2o [endoplasmic reticulum] + 5z,8z,11z,14z,17z eicosapentaenoyl coa [endoplasmic reticulum] + vaccenic acid coa [endoplasmic reticulum] → 2 coa [endoplasmic reticulum] + pi 18 1 20 5 [cytoplasm]. pi 18 1 20 5 r0, no gene assigned.
- 1 phosphatidyl myo inositol [cytoplasm] + 2 h2o [endoplasmic reticulum] + 2 5z,8z,11z,14z,17z eicosapentaenoyl coa [endoplasmic reticulum] → 2 coa [endoplasmic reticulum] + pi 20 5 20 5 [cytoplasm]. pi 20 5 20 5 r0, no gene assigned.
- 1 phosphatidyl myo inositol [cytoplasm] + 2 h2o [endoplasmic reticulum] + dihomo gamma linolenoyl coa [endoplasmic reticulum] + 5z,8z,11z,14z,17z eicosapentaenoyl coa [endoplasmic reticulum] → 2 coa [endoplasmic reticulum] + pi 20 3 20 3 [cytoplasm]. pi 20 3 20 3 r0, no gene assigned.
- 1 phosphatidyl myo inositol [cytoplasm] + 2 h2o [endoplasmic reticulum] + 5z,8z,11z,14z,17z eicosapentaenoyl coa [endoplasmic reticulum] + nervonoyl_coa [endoplasmic reticulum] → 2 coa [endoplasmic reticulum] + pi 24 1 20 5 [cytoplasm]. pi 24 1 20 5 r0, no gene assigned.
- 3 h2o + 8z,11z,14z,17z icosatetraenoyl coa + triglyceride + 2 palmitvaccenic acid coa → 3 coa + tag 16 1 16 1 20 4 in the endoplasmic reticulum. tag 16 1 16 1 20 4 r0, encoded by OCT59_018777 [GLOIN_2v1689208] and (OCT59_004194 [GLOIN_2v1569631] or OCT59_016854 [GLOIN_2v1608900]) and OCT59_002599 [GLOIN_2v1594646].
- 3 h2o + gamma linolenoyl coa + 8z,11z,14z,17z icosatetraenoyl coa + triglyceride + palmitvaccenic acid coa → 3 coa + tag 16 1 18 3 20 4 in the endoplasmic reticulum. tag 16 1 18 3 20 4 r0, encoded by OCT59_018777 [GLOIN_2v1689208] and (OCT59_004194 [GLOIN_2v1569631] or OCT59_016854 [GLOIN_2v1608900]) and OCT59_002599 [GLOIN_2v1594646].
- 3 h2o + 8z,11z,14z,17z icosatetraenoyl coa + triglyceride + palmitvaccenic acid coa + vaccenic acid coa → 3 coa + tag 16 1 18 1 20 4 in the endoplasmic reticulum. tag 16 1 18 1 20 4 r0, encoded by OCT59_018777 [GLOIN_2v1689208] and (OCT59_004194 [GLOIN_2v1569631] or OCT59_016854 [GLOIN_2v1608900]) and OCT59_002599 [GLOIN_2v1594646].
- 1 2 diacyl sn glycerol + 2 h2o + 8z,11z,14z,17z icosatetraenoyl coa + palmitvaccenic acid coa → 2 coa + dag 16 1 20 4 in the endoplasmic reticulum. dag 16 1 20 4 r0, encoded by (OCT59_004194 [GLOIN_2v1569631] or OCT59_016854 [GLOIN_2v1608900]) and OCT59_002599 [GLOIN_2v1594646].
- 1 2 diacyl sn glycerol + 2 h2o + palmitoyl_coa + 8z,11z,14z,17z icosatetraenoyl coa → 2 coa + dag 16 0 20 4 in the endoplasmic reticulum. dag 16 0 20 4 r0, encoded by (OCT59_004194 [GLOIN_2v1569631] or OCT59_016854 [GLOIN_2v1608900]) and OCT59_002599 [GLOIN_2v1594646].
- 1 2 diacyl sn glycerol + 2 h2o + 8z,11z,14z,17z icosatetraenoyl coa + vaccenic acid coa → 2 coa + dag 18 1 20 4 in the endoplasmic reticulum. dag 18 1 20 4 r0, encoded by (OCT59_004194 [GLOIN_2v1569631] or OCT59_016854 [GLOIN_2v1608900]) and OCT59_002599 [GLOIN_2v1594646].
- 1 2 diacyl sn glycerol + 2 h2o + dihomo gamma linolenoyl coa + 8z,11z,14z,17z icosatetraenoyl coa → 2 coa + dag 20 4 20 3 in the endoplasmic reticulum. dag 20 4 20 3 r0, encoded by (OCT59_004194 [GLOIN_2v1569631] or OCT59_016854 [GLOIN_2v1608900]) and OCT59_002599 [GLOIN_2v1594646].
- 1 2 diacyl sn glycerol + 2 h2o + 8z,11z,14z,17z icosatetraenoyl coa + nervonoyl_coa → 2 coa + dag 24 1 20 4 in the endoplasmic reticulum. dag 24 1 20 4 r0, encoded by (OCT59_004194 [GLOIN_2v1569631] or OCT59_016854 [GLOIN_2v1608900]) and OCT59_002599 [GLOIN_2v1594646].
- 2 h2o + 8z,11z,14z,17z icosatetraenoyl coa + phosphatidylcholine + palmitvaccenic acid coa → 2 coa + pc 16 1 20 4 in the endoplasmic reticulum. pc 16 1 20 4 r0, encoded by OCT59_002599 [GLOIN_2v1594646] and OCT59_007522 [GLOIN_2v1582734].
- 2 h2o + 8z,11z,14z,17z icosatetraenoyl coa + phosphatidylcholine + vaccenic acid coa → 2 coa + pc 18 1 20 4 in the endoplasmic reticulum. pc 18 1 20 4 r0, encoded by OCT59_002599 [GLOIN_2v1594646] and OCT59_007522 [GLOIN_2v1582734].
- 2 h2o + 2 8z,11z,14z,17z icosatetraenoyl coa + phosphatidylcholine → 2 coa + pc 20 4 20 4 in the endoplasmic reticulum. pc 20 4 20 4 r0, encoded by OCT59_002599 [GLOIN_2v1594646] and OCT59_007522 [GLOIN_2v1582734].
- 2 h2o + dihomo gamma linolenoyl coa + 8z,11z,14z,17z icosatetraenoyl coa + phosphatidylcholine → 2 coa + pc 20 4 20 3 in the endoplasmic reticulum. pc 20 4 20 3 r0, encoded by OCT59_002599 [GLOIN_2v1594646] and OCT59_007522 [GLOIN_2v1582734].
- 2 h2o + 8z,11z,14z,17z icosatetraenoyl coa + phosphatidylcholine + nervonoyl_coa → 2 coa + pc 24 1 20 4 in the endoplasmic reticulum. pc 24 1 20 4 r0, encoded by OCT59_002599 [GLOIN_2v1594646] and OCT59_007522 [GLOIN_2v1582734].
- h2o + 8z,11z,14z,17z icosatetraenoyl coa + 2_lysophosphatidylcholine → coa + lpc 20 4 in the endoplasmic reticulum. lpc 20 4 r0, encoded by OCT59_008249 [GLOIN_2v1694196].
- 2 h2o + phosphatidylethanolamine + 8z,11z,14z,17z icosatetraenoyl coa + palmitvaccenic acid coa → 2 coa + pe 16 1 20 4 in the endoplasmic reticulum. pe 16 1 20 4 r0, no gene assigned.
- 2 h2o + phosphatidylethanolamine + 8z,11z,14z,17z icosatetraenoyl coa + vaccenic acid coa → 2 coa + pe 18 1 20 4 in the endoplasmic reticulum. pe 18 1 20 4 r0, no gene assigned.
- 2 h2o + phosphatidylethanolamine + 2 8z,11z,14z,17z icosatetraenoyl coa → 2 coa + pe 20 4 20 4 in the endoplasmic reticulum. pe 20 4 20 4 r0, no gene assigned.
- 2 h2o + phosphatidylethanolamine + dihomo gamma linolenoyl coa + 8z,11z,14z,17z icosatetraenoyl coa → 2 coa + pe 20 4 20 3 in the endoplasmic reticulum. pe 20 4 20 3 r0, no gene assigned.
- 2 h2o + phosphatidylethanolamine + 8z,11z,14z,17z icosatetraenoyl coa + nervonoyl_coa → 2 coa + pe 24 1 20 4 in the endoplasmic reticulum. pe 24 1 20 4 r0, no gene assigned.
- 2 h2o + phosphatidylserine + 8z,11z,14z,17z icosatetraenoyl coa + palmitvaccenic acid coa → 2 coa + ps 16 1 20 4 in the endoplasmic reticulum. ps 16 1 20 4 r0, no gene assigned.
- 2 h2o + phosphatidylserine + 8z,11z,14z,17z icosatetraenoyl coa + vaccenic acid coa → 2 coa + ps 18 1 20 4 in the endoplasmic reticulum. ps 18 1 20 4 r0, no gene assigned.
- 2 h2o + phosphatidylserine + 2 8z,11z,14z,17z icosatetraenoyl coa → 2 coa + ps 20 4 20 4 in the endoplasmic reticulum. ps 20 4 20 4 r0, no gene assigned.
- 2 h2o + phosphatidylserine + dihomo gamma linolenoyl coa + 8z,11z,14z,17z icosatetraenoyl coa → 2 coa + ps 20 4 20 3 in the endoplasmic reticulum. ps 20 4 20 3 r0, no gene assigned.
- 2 h2o + phosphatidylserine + 8z,11z,14z,17z icosatetraenoyl coa + nervonoyl_coa → 2 coa + ps 24 1 20 4 in the endoplasmic reticulum. ps 24 1 20 4 r0, no gene assigned.
- 1 phosphatidyl myo inositol [cytoplasm] + 2 h2o [endoplasmic reticulum] + 8z,11z,14z,17z icosatetraenoyl coa [endoplasmic reticulum] + palmitvaccenic acid coa [endoplasmic reticulum] → 2 coa [endoplasmic reticulum] + pi 16 1 20 4 [cytoplasm]. pi 16 1 20 4 r0, no gene assigned.
- 1 phosphatidyl myo inositol [cytoplasm] + 2 h2o [endoplasmic reticulum] + 8z,11z,14z,17z icosatetraenoyl coa [endoplasmic reticulum] + vaccenic acid coa [endoplasmic reticulum] → 2 coa [endoplasmic reticulum] + pi 18 1 20 4 [cytoplasm]. pi 18 1 20 4 r0, no gene assigned.
- 1 phosphatidyl myo inositol [cytoplasm] + 2 h2o [endoplasmic reticulum] + 8z,11z,14z,17z icosatetraenoyl coa [endoplasmic reticulum] + nervonoyl_coa [endoplasmic reticulum] → 2 coa [endoplasmic reticulum] + pi 24 1 20 4 [cytoplasm]. pi 24 1 20 4 r0, no gene assigned.
- h_plus + gamma linolenoyl coa + malonyl_coa ⇌ coa + co2 + 3 oxo dihomo gamma linolenoyl coa in the endoplasmic reticulum. very long chain 3 oxoacyl coa synthase gamma linolenoyl coa r0 (EC 2.3.1.199), encoded by OCT59_025375 [GLOIN_2v1509813]. Mortierella alpina GLELO
- nadph + h_plus + 3 oxo dihomo gamma linolenoyl coa ⇌ nadp + 3 hydroxy dihomo gamma linolenoyl coa in the endoplasmic reticulum. very long chain 3 oxoacyl coa reducase 3 oxo dihomo gamma linolenoyl coa r0 (EC 1.1.1.-), encoded by OCT59_025115 [GLOIN_2v1596810].
- 3 hydroxy dihomo gamma linolenoyl coa ⇌ h2o + dihomo gammalinolenoyl 2 enoyl coa in the endoplasmic reticulum. very long chain 3 hydroxyacyl coa dehydratase 3 hydroxy dihomo gamma linolenoyl coa r0 (EC 4.2.1.119), encoded by OCT59_005226 [GLOIN_2v1659423].
- nadph + h_plus + dihomo gammalinolenoyl 2 enoyl coa ⇌ nadp + dihomo gamma linolenoyl coa in the endoplasmic reticulum. very long chain enoyl coa reductase r0 (EC 1.3.1.38), encoded by OCT59_025115 [GLOIN_2v1596810].
- 3 h2o + dihomo gamma linolenoyl coa + triglyceride + 2 palmitvaccenic acid coa → 3 coa + tag 16 1 16 1 20 3 in the endoplasmic reticulum. tag 16 1 16 1 20 3 r0, encoded by OCT59_018777 [GLOIN_2v1689208] and (OCT59_004194 [GLOIN_2v1569631] or OCT59_016854 [GLOIN_2v1608900]) and OCT59_002599 [GLOIN_2v1594646].
- 3 h2o + palmitoyl_coa + dihomo gamma linolenoyl coa + triglyceride + palmitvaccenic acid coa → 3 coa + tag 16 1 16 0 20 3 in the endoplasmic reticulum. tag 16 1 16 0 20 3 r0, encoded by OCT59_018777 [GLOIN_2v1689208] and (OCT59_004194 [GLOIN_2v1569631] or OCT59_016854 [GLOIN_2v1608900]) and OCT59_002599 [GLOIN_2v1594646].
- 3 h2o + dihomo gamma linolenoyl coa + triglyceride + palmitvaccenic acid coa + vaccenic acid coa → 3 coa + tag 16 1 18 1 20 3 in the endoplasmic reticulum. tag 16 1 18 1 20 3 r0, encoded by OCT59_018777 [GLOIN_2v1689208] and (OCT59_004194 [GLOIN_2v1569631] or OCT59_016854 [GLOIN_2v1608900]) and OCT59_002599 [GLOIN_2v1594646].
- 3 h2o + palmitoyl_coa + dihomo gamma linolenoyl coa + triglyceride + palmitvaccenic acid coa → 3 coa + tag 16 1 18 0 20 3 in the endoplasmic reticulum. tag 16 1 18 0 20 3 r0, encoded by OCT59_018777 [GLOIN_2v1689208] and (OCT59_004194 [GLOIN_2v1569631] or OCT59_016854 [GLOIN_2v1608900]) and OCT59_002599 [GLOIN_2v1594646].
- 3 h2o + palmitoyl_coa + dihomo gamma linolenoyl coa + triglyceride + vaccenic acid coa → 3 coa + tag 16 0 18 1 20 3 in the endoplasmic reticulum. tag 16 0 18 1 20 3 r0, encoded by OCT59_018777 [GLOIN_2v1689208] and (OCT59_004194 [GLOIN_2v1569631] or OCT59_016854 [GLOIN_2v1608900]) and OCT59_002599 [GLOIN_2v1594646].
- 3 h2o + 2 dihomo gamma linolenoyl coa + triglyceride + palmitvaccenic acid coa → 3 coa + tag 16 1 20 3 20 3 in the endoplasmic reticulum. tag 16 1 20 3 20 3 r0, encoded by OCT59_018777 [GLOIN_2v1689208] and (OCT59_004194 [GLOIN_2v1569631] or OCT59_016854 [GLOIN_2v1608900]) and OCT59_002599 [GLOIN_2v1594646].
- 1 2 diacyl sn glycerol + 2 h2o + dihomo gamma linolenoyl coa + palmitvaccenic acid coa → 2 coa + dag 16 1 20 3 in the endoplasmic reticulum. dag 16 1 20 3 r0, encoded by (OCT59_004194 [GLOIN_2v1569631] or OCT59_016854 [GLOIN_2v1608900]) and OCT59_002599 [GLOIN_2v1594646].
- 1 2 diacyl sn glycerol + 2 h2o + palmitoyl_coa + dihomo gamma linolenoyl coa → 2 coa + dag 16 0 20 3 in the endoplasmic reticulum. dag 16 0 20 3 r0, encoded by (OCT59_004194 [GLOIN_2v1569631] or OCT59_016854 [GLOIN_2v1608900]) and OCT59_002599 [GLOIN_2v1594646].
- 1 2 diacyl sn glycerol + 2 h2o + dihomo gamma linolenoyl coa + vaccenic acid coa → 2 coa + dag 18 1 20 3 in the endoplasmic reticulum. dag 18 1 20 3 r0, encoded by (OCT59_004194 [GLOIN_2v1569631] or OCT59_016854 [GLOIN_2v1608900]) and OCT59_002599 [GLOIN_2v1594646].
- 1 2 diacyl sn glycerol + 2 h2o + 2 dihomo gamma linolenoyl coa → 2 coa + dag 20 3 20 3 in the endoplasmic reticulum. dag 20 3 20 3 r0, encoded by (OCT59_004194 [GLOIN_2v1569631] or OCT59_016854 [GLOIN_2v1608900]) and OCT59_002599 [GLOIN_2v1594646].
- 1 2 diacyl sn glycerol + 2 h2o + dihomo gamma linolenoyl coa + nervonoyl_coa → 2 coa + dag 24 1 20 3 in the endoplasmic reticulum. dag 24 1 20 3 r0, encoded by (OCT59_004194 [GLOIN_2v1569631] or OCT59_016854 [GLOIN_2v1608900]) and OCT59_002599 [GLOIN_2v1594646].
- 2 h2o + dihomo gamma linolenoyl coa + phosphatidylcholine + palmitvaccenic acid coa → 2 coa + pc 16 1 20 3 in the endoplasmic reticulum. pc 16 1 20 3 r0, encoded by OCT59_002599 [GLOIN_2v1594646] and OCT59_007522 [GLOIN_2v1582734].